FoF1-type ATP synthase in Faecalibacterium prausnitzii A2165

Genome GCF_002734145.1 (Clostridia); 8 of 12 orthologous groups present.

- AtpA, FoF1-type ATP synthase, alpha subunit (COG0056; EC 7.1.2.2): CG447_RS04620 (WP_005933083.1, 584 aa), CG447_RS07835 (WP_005930269.1, 506 aa)
  ATP + H2O + 4 H(+)(in) = ADP + phosphate + 5 H(+)(out)
- AtpD, FoF1-type ATP synthase, beta subunit (COG0055; EC 7.1.2.2): CG447_RS04630 (WP_005933079.1, 470 aa), CG447_RS07825 (WP_005930261.1, 464 aa)
  ATP + H2O + 4 H(+)(in) = ADP + phosphate + 5 H(+)(out)
- AtpG, FoF1-type ATP synthase, gamma subunit (COG0224; EC 7.1.2.2): CG447_RS04625 (WP_005933082.1, 292 aa), CG447_RS07830 (WP_098923798.1, 282 aa)
  ATP + H2O + 4 H(+)(in) = ADP + phosphate + 5 H(+)(out)
- AtpH, FoF1-type ATP synthase, delta subunit (COG0712; EC 7.1.2.2): CG447_RS04620 (WP_005933083.1, 584 aa), CG447_RS07840 (WP_005930273.1, 179 aa)
  ATP + H2O + 4 H(+)(in) = ADP + phosphate + 5 H(+)(out)
- AtpC, FoF1-type ATP synthase, epsilon subunit (COG0355; EC 7.1.2.2): CG447_RS04635 (WP_097770960.1, 135 aa), CG447_RS07820 (WP_005930258.1, 132 aa)
  ATP + H2O + 4 H(+)(in) = ADP + phosphate + 5 H(+)(out)
- AtpB, FoF1-type ATP synthase, membrane subunit a (COG0356; EC 7.1.2.2): CG447_RS04605 (WP_005933086.1, 227 aa)
  ATP + H2O + 4 H(+)(in) = ADP + phosphate + 5 H(+)(out)
- AtpF, FoF1-type ATP synthase, membrane subunit b or b' (COG0711; EC 7.1.2.2): CG447_RS04615 (WP_005933084.1, 163 aa), CG447_RS07845 (WP_005930275.1, 168 aa)
  ATP + H2O + 4 H(+)(in) = ADP + phosphate + 5 H(+)(out)
- AtpE, FoF1-type ATP synthase, membrane subunit c/Archaeal/vacuolar-type H+-ATPase, subunit K (COG0636; EC 7.1.2.2): CG447_RS04610 (WP_005933085.1, 74 aa), CG447_RS07850 (WP_005930278.1, 93 aa)
  ATP + H2O + 4 H(+)(in) = ADP + phosphate + 5 H(+)(out)
Not found in this genome: AtpI (COG3312), AtpZ (COG5336), Atp1 (COG5756), AtpR (COG5757)
